Organism: Leptospira ellinghausenii. Proteins placed by automatic annotation (unreviewed entries).

Sub-pathway: 3-deoxy-D-manno-octulosonate from D-ribulose 5-phosphate
Step 2 of 3: 3-deoxy-8-phosphooctulonate synthase (EC 2.5.1.55). Genes: kdsA (LPTSP2_11860, A0A2P2DB83)
  D-arabinose 5-phosphate + phosphoenolpyruvate + H2O = 3-deoxy-alpha-D-manno-2-octulosonate-8-phosphate + phosphate [RHEA:14053]

Pathway: 3-deoxy-D-manno-octulosonate biosynthesis (carbohydrate biosynthesis) in Leptospira ellinghausenii.
